Acetyl-CoA biosynthesis in Halomonas shengliensis

Class: Metabolic intermediate biosynthesis. Proteins placed by automatic annotation (unreviewed entries).

Sub-pathway: acetyl-CoA from acetate
Step 1 of 2: acetate kinase (EC 2.7.2.1). Genes: ackA (SAMN04487957_101445, A0A1H0DK08)
  acetate + ATP = acetyl phosphate + ADP [RHEA:11352]
Step 2 of 2: phosphate acetyltransferase (EC 2.3.1.8). Genes: SAMN04487957_101444 (A0A1H0DK05)
  acetyl-CoA + phosphate = acetyl phosphate + CoA [RHEA:19521]
